EMBL GEMs Chloroflexus aggregans DSM 9485, a genome-scale metabolic model of Chloroflexus aggregans DSM 9485: subsystems with one or two reactions
The model file names no subsystems; reactions are grouped by the subsystem or pathway that their identifiers have in BiGG, VMH, KEGG or MetaCyc, so a group may be only a fragment of its pathway.

Ubiquinone and other terpenoid-quinone biosynthesis
1. 2 succinyl 6 hydroxy 2 4 cyclohexadiene 1 carboxylate synthase (2S6HCCi), EC 2.2.1.9, 2.5.1.64, 4.1.1.71
   2-Oxoglutarate + H+ + Isochorismate -> 2-Succinyl-6-hydroxy-2,4-cyclohexadiene-1-carboxylate + CO2 + Pyruvate  (cytosol)
   Genes: WP_012615534.1

Benzoate degradation
1. 3-oxoadipyl-CoA thiolase (3OXCOAT), EC 2.3.1.174
   Coenzyme A + 3-Oxoadipyl-CoA -> Acetyl-CoA + Succinyl-CoA  (cytosol)
   Genes: WP_015940704.1 or WP_015941196.1

Propanoate metabolism
1. Acetyl-CoA synthase (propionate) (ACS2), EC 6.2.1.17
   ATP + Coenzyme A + Propionate (n-C3:0) -> AMP + Propanoyl-CoA + Diphosphate  (cytosol)
   Genes: WP_012615560.1
2. Propionyl-CoA carboxylase (PPCOAC), EC 6.4.1.3
   ATP + Bicarbonate + Propanoyl-CoA -> ADP + H+ + (S)-Methylmalonyl-CoA + Phosphate  (cytosol)
   Genes: WP_012615691.1 or (WP_012615693.1 and WP_015941338.1)

Nucleotide Metabolism
1. Adenylate kinase (Inorganic triphosphate) (ADK2), EC 2.7.4.3
   AMP + Inorganic triphosphate <-> ADP + Diphosphate  (cytosol)
   Genes: WP_015941717.1 or WP_015942452.1
2. CTP synthase  NH3 (CTPS1), EC 6.3.4.2
   ATP + Ammonium + UTP -> ADP + CTP + 2 H+ + Phosphate  (cytosol)
   Genes: WP_015940503.1

Nucleotides
1. Adenylate kinase (d form) (ADKd)
   DAMP + DATP <-> 2 DADP  (cytosol)
   Genes: WP_015941717.1
2. Sulfate adenylyltransferase (SADT), EC 2.7.7.4
   ATP + H+ + Sulfate -> Adenosine 5'-phosphosulfate + Diphosphate  (cytosol)
   Genes: WP_015940311.1

Purine synthesis
1. Adenosine kinase (ADNK3)
   Adenosine + GTP -> AMP + GDP + H+  (cytosol)
   Genes: WP_015942246.1
2. Adenosine kinase (ADNK4)
   Adenosine + DGTP -> AMP + DGDP + H+  (cytosol)
   Genes: WP_015942246.1

Purine metabolism (De novo)
1. Phosphoribosylaminoimidazole carboxylase  ATP dependent (AIRC1)
   5-amino-1-(5-phospho-D-ribosyl)imidazole + ATP + CO2 + H2O -> 5-amino-1-(5-phospho-D-ribosyl)imidazole-4-carboxylate + ADP + 2 H+ + Phosphate  (cytosol)

IMP Biosynthesis
1. Phosphoribosylaminoimidazole carboxylase (AIRCr), EC 4.1.1.21
   5-amino-1-(5-phospho-D-ribosyl)imidazole + CO2 <-> 5-amino-1-(5-phospho-D-ribosyl)imidazole-4-carboxylate + H+  (cytosol)

Glycerolipid metabolism
1. Alcohol dehydrogenase  glycerol  NADP (ALCD19y), EC 1.1.1.72
   D-Glyceraldehyde + H+ + Nicotinamide adenine dinucleotide phosphate - reduced -> Glycerol + Nicotinamide adenine dinucleotide phosphate  (cytosol)
   Genes: WP_015941061.1
2. D-Glyceraldehyde dehydrogenase (GLYALDDr), EC 1.2.1.3
   D-Glyceraldehyde + H2O + Nicotinamide adenine dinucleotide -> (R)-Glycerate + 2 H+ + Nicotinamide adenine dinucleotide - reduced  (cytosol)
   Genes: WP_012616298.1

Redox Metabolism
1. Aldehyde dehydrogenase  formaldehyde  NAD (ALDD1), EC 1.2.1.46
   Formaldehyde + H2O + Nicotinamide adenine dinucleotide -> Formate + 2 H+ + Nicotinamide adenine dinucleotide - reduced  (cytosol)
   Genes: WP_012616298.1

Starch metabolism
1. Amylose hydrolysis by alpha-1,4-amylase (AMYLe)
   199 H2O + Amylose (n=300 repeat units, alpha-1,4-glc) -> 100 D-Glucose + 100 Maltose  (extracellular space)
   Genes: WP_015941910.1

Alternate Carbon and Nitrogen source, Amines and Polyamines Metabolism
1. Betaine-aldehyde dehydrogenase (BETALDHy), EC 1.2.1.8
   Betaine aldehyde + H2O + Nicotinamide adenine dinucleotide phosphate -> Glycine betaine + 2 H+ + Nicotinamide adenine dinucleotide phosphate - reduced  (cytosol)
   Genes: WP_012616298.1

Butanoate metabolism
1. R R  butanediol dehydrogenase (BTDD_RR), EC 1.1.1.4
   Nicotinamide adenine dinucleotide + R R 2 3 Butanediol <-> H+ + Nicotinamide adenine dinucleotide - reduced + R Acetoin  (cytosol)
   Genes: WP_012615903.1 or WP_012616505.1
2. HCO3 equilibration reaction (HCO3E), EC 4.2.1.1
   CO2 + H2O <-> H+ + Bicarbonate  (cytosol)
   Genes: none (spontaneous)

Cellulose Metabolism
1. Cellobiose phosphorylase (CEPA), EC 2.4.1.20
   Phosphate + Cellobiose <-> D-Glucose 1-phosphate + D-Glucose  (cytosol)
   Genes: WP_041470305.1

Purine metabolism
1. Deoxyguanosine kinase (DGNSK), EC 2.7.1.113, 2.7.1.145, 2.7.1.74
   ATP + Deoxyguanosine -> ADP + DGMP + H+  (cytosol)
2. Nucleoside diphosphate kinase  ATPIDP (NDPK9), EC 2.7.4.6
   ATP + IDP -> ADP + ITP  (cytosol)
   Genes: WP_015941532.1

Folate biosynthesis
1. Dihydroneopterin aldolase (DHNPA_1)
   Dihydroneopterin -> Glycolaldehyde + 2 Amino 4 hydroxy 6 hydroxymethyl 7 8 dihydropteridine  (cytosol)
   Genes: WP_012616503.1

UTP/CTP de novo Synthesis
1. DHORD3, EC 1.3.3.1
   (S)-Dihydroorotate + Menaquinone 6 <-> Orotate + Menaquinol 6  (cytosol)
   Genes: WP_041470783.1

Riboflavin metabolism
1. GTP cyclohydrolase II (GTPCII)
   GTP + 3 H2O -> Formate + 2 H+ + Diphosphate + 2 5 Diamino 6 hydroxy 4 5 phosphoribosylamino pyrimidine  (cytosol)
   Genes: WP_012616571.1 or WP_015941367.1
2. Diaminohydroxyphosphoribosylaminopyrimidine deaminase (DHPPDA)
   H+ + H2O + 2 5 Diamino 6 hydroxy 4 5 phosphoribosylamino pyrimidine -> 5-Amino-6-(5'-phosphoribosylamino)uracil + Ammonium  (cytosol)
   Genes: WP_012616504.1

Fatty Acid Metabolism
1. Fatty acid oxidation (tetradecanoate) (FAO1)
   ATP + 7 Coenzyme A + 6 Flavin adenine dinucleotide oxidized + 6 H2O + 6 Nicotinamide adenine dinucleotide + Tetradecanoate (n-C14:0) -> 7 Acetyl-CoA + AMP + 6 Flavin adenine dinucleotide reduced + 6 H+ + 6 Nicotinamide adenine dinucleotide - reduced + Diphosphate  (cytosol)

Methane metabolism
1. Formate dehydrogenase (FDH), EC 1.2.1.2
   Formate + Nicotinamide adenine dinucleotide -> CO2 + Nicotinamide adenine dinucleotide - reduced  (cytosol)
   Genes: WP_012616606.1 and WP_012616607.1

Membrane bioenergetics
1. FMN reductase  NADPH dependent (FMNRy)
   FMN + H+ + Nicotinamide adenine dinucleotide phosphate - reduced -> Nicotinamide adenine dinucleotide phosphate + Flavin mononucleotide reduced  (cytosol)
   Genes: WP_012615821.1

Respiratory chain
1. FRDO, EC 1.18.1.2
   Nicotinamide adenine dinucleotide phosphate + Reduced ferredoxin <-> H+ + Nicotinamide adenine dinucleotide phosphate - reduced + Oxidized ferredoxin  (cytosol)
2. LDH D1 (LDH_D1)
   D-Lactate + Menaquinone 6 -> Pyruvate + Menaquinol 6  (cytosol)

Glycolysis
1. GADktpp, EC 1.1.99.3
   Flavin adenine dinucleotide oxidized [cytosol] + D-Gluconate [periplasm] <-> Flavin adenine dinucleotide reduced [cytosol] + 2-Dehydro-D-gluconate [periplasm]

One carbon pool by folate
1. Glycine cleavage complex (GCCb), EC 2.1.2.10
   5,6,7,8-Tetrahydrofolate + S Aminomethyldihydrolipoylprotein -> 5,10-Methylenetetrahydrofolate + Ammonium + Dihydrolipolprotein  (cytosol)
   Genes: WP_012615567.1

Membrane Metabolism
1. GGLUCT2
   5 L Glutamyl L alanine -> L-Alanine + 5-Oxoproline  (cytosol)

Glucan Metabolism
1. Glucan hydrolysis by beta-1,4- and beta-1,3 glucosidase (GLS)
   3 H2O + Beta-1,3/1,4-glucan (Barley, n=4, Glc beta1->3,4 Glc) -> 4 D-Glucose  (cytosol)
   Genes: WP_015940451.1 or WP_041470982.1
2. Glucan hydrolysis by beta-1,4- and beta-1,3 glucosidase (GLS2)
   5 H2O + Beta-1,3/1,4-glucan (Barley, n=6, Glc beta1->3,4 Glc) -> 6 D-Glucose  (cytosol)
   Genes: WP_015940451.1 or WP_041470982.1

Glycogen Metabolism
1. Glycogen hydrolysis by samylases (GLYCOe)
   1124 H2O + Glycogen (n=1500 repeat units) (glc alpha 1,4/6 glc) -> 750 D-Glucose + 375 Maltose  (extracellular space)
   Genes: WP_015941910.1

Calvin cycle/Pentose phosphate pathway
1. Glyoxalase I; Ni-dependent (GLYOX_1), EC 4.4.1.5
   (R)-S-Lactoylglutathione <-> Reduced glutathione + Methylglyoxal  (cytosol)
2. Phosphoribulokinase (PRUK), EC 2.7.1.19
   ATP + D-Ribulose 5-phosphate -> ADP + H+ + D-Ribulose 1,5-bisphosphate  (cytosol)
   Genes: WP_012615938.1

Glutathione metabolism
1. Glutathione peridoxase (GTHPi), EC 1.11.1.9
   2 Reduced glutathione + Hydrogen peroxide -> Oxidized glutathione + 2 H2O  (cytosol)
   Genes: WP_012615636.1
2. 5-Oxoproline amidohydrolase (ATP-hydrolysing) (ir) (OPAH), EC 3.5.2.9
   ATP + 2 H2O + 5-Oxoproline -> ADP + L-Glutamate + H+ + Phosphate  (cytosol)
   Genes: WP_015941800.1 or WP_015941801.1

Hydrogen production
1. Bidirectional [NiFe] Hydrogenase (H2ASE_syn), EC 1.12.1.5
   H2 + Nicotinamide adenine dinucleotide phosphate -> H+ + Nicotinamide adenine dinucleotide phosphate - reduced  (cytosol)
   Genes: WP_015941206.1 and WP_015941207.1 and WP_015941208.1 and WP_015941209.1 and WP_015941210.1

Terpenoid backbone biosynthesis
1. Hydroxymethylglutaryl-CoA lyase (HMGL), EC 4.1.3.4
   Hydroxymethylglutaryl CoA -> Acetoacetate + Acetyl-CoA  (cytosol)
   Genes: WP_012616575.1 or WP_015941802.1

Transport, Outer Membrane
1. 4-hydroxyphenylacetate transport via diffusion (extracellular to periplasm) (HPAtex)
   4-Hydroxyphenylacetate [extracellular space] <-> 4-Hydroxyphenylacetate [periplasm]
   Genes: WP_015942247.1

Channel-type facilitator
1. Potassium transport out via proton antiport (Kt3r)
   Potassium [cytosol] + H+ [extracellular space] -> H+ [cytosol] + Potassium [extracellular space]
   Genes: WP_015941638.1 or WP_015941640.1 or WP_015941641.1 or WP_015941643.1 or WP_015941644.1 or WP_041471094.1

Laminarine Metabolism
1. Laminaribiase (LMN2)
   H2O + Laminaribiose -> 2 D-Glucose  (cytosol)
   Genes: WP_015940451.1
2. Laminarinase (extracellular) (LMNe)
   14 H2O + Laminarin (n=30 repeat units, beta -1,3 glc) -> 15 Laminaribiose  (extracellular space)
   Genes: WP_041470982.1

Inositol phosphate metabolism
1. Myo Inositol 1 phosphate synthase (MI1PS), EC 5.5.1.4
   D-Glucose 6-phosphate -> 1D-myo-Inositol 1-phosphate  (cytosol)
   Genes: WP_015940552.1

1 2 Propanediol Catabolism
1. Methylmalonate-semialdehyde dehydrogenase (propanol) (MMSAD2), EC 1.2.1.87
   Coenzyme A + Nicotinamide adenine dinucleotide + Propanal <-> H+ + Nicotinamide adenine dinucleotide - reduced + Propanoyl-CoA  (cytosol)

Mannitol Metabolism
1. Mannitol dehydrogenase (fructose) (MNLDH2), EC 1.1.1.67
   Nicotinamide adenine dinucleotide + D-Mannitol -> D-Fructose + H+ + Nicotinamide adenine dinucleotide - reduced  (cytosol)
   Genes: WP_012615903.1
2. Mannitol dehydrogenase (MNLDHr), EC 1.1.1.255
   Nicotinamide adenine dinucleotide + D-Mannitol <-> H+ + D-Mannose + Nicotinamide adenine dinucleotide - reduced  (cytosol)
   Genes: WP_012615903.1

Nicotinate and nicotinamide metabolism
1. NAPRTase (NAPRT), EC 2.4.2.11
   H+ + Nicotinate + 5-Phospho-alpha-D-ribose 1-diphosphate -> Nicotinate D-ribonucleotide + Diphosphate  (cytosol)
   Genes: WP_012615419.1

Other
1. Ammomnium proton dissociation (NH3c)
   H+ + Ammonia <-> Ammonium  (cytosol)
   Genes: none (spontaneous)

Biomass and maintenance functions
1. Nucleoside-triphosphatase (ATP) (NTP1), EC 3.6.4.9
   ATP + H2O -> ADP + H+ + Phosphate  (cytosol)
   Genes: WP_015941064.1 or WP_015941389.1 or WP_015941672.1
2. ATP maintenance requirement (ATPM), EC 3.6.1.15, 3.6.1.3, 3.6.1.5
   ATP + H2O -> ADP + H+ + Phosphate  (cytosol)
   Genes: none (spontaneous)

Amino Acid Metabolism
1. Ornithine transacetylase (ORNTAC), EC 2.3.1.35
   N2-Acetyl-L-ornithine + L-Glutamate <-> N-Acetyl-L-glutamate + Ornithine  (cytosol)
   Genes: WP_012615580.1 or WP_015940965.1 or WP_015941059.1

Aromatic Acid Breakdown
1. Phenylacetic acid transport via outer membrane porin (PACt1)
   Phenylacetic acid [extracellular space] <-> Phenylacetic acid [periplasm]
   Genes: WP_015942247.1

Gluconeogenesis
1. Pyruvate dehydrogenase (lipoamide) (PDHa), EC 1.2.4.1
   H+ + Pyruvate + Lipoamide -> CO2 + S-Acetyldihydrolipoamide  (cytosol)
   Genes: WP_012615935.1 or WP_012616402.1
2. Pyruvate dehydrogenase (dihydrolipoamide) reversible (PDHbr), EC 2.3.1.12
   Coenzyme A + S-Acetyldihydrolipoamide <-> Acetyl-CoA + Dihydrolipoamide  (cytosol)

Respiration
1. Polyphosphate kinase (PPK2r)
   ATP + Diphosphate -> ADP + Inorganic triphosphate  (cytosol)
   Genes: WP_012616123.1 or WP_015942158.1
2. Polyphosphate kinase (PPKr)
   ATP + Phosphate -> ADP + Diphosphate  (cytosol)
   Genes: WP_012616123.1

CoA Biosynthesis
1. 4'-Phosphopantothenate:L-cysteine ligase (PPNCL3), EC 6.3.2.5
   D-4'-Phosphopantothenate + ATP + L-Cysteine -> N-((R)-4-Phosphopantothenoyl)-L-cysteine + AMP + H+ + Diphosphate  (cytosol)
   Genes: WP_012615475.1

Vitamin B6 metabolism
1. Pyridoxine oxidase (PYDXNO), EC 1.4.3.5
   O2 + Pyridoxine -> Hydrogen peroxide + Pyridoxal  (cytosol)
   Genes: WP_012615644.1 or WP_015941942.1

Pyridoxine Metabolism
1. Pyridoxal oxidase (PYDXO), EC 1.4.3.5
   2 Hydrogen peroxide + Pyridoxamine -> 2 H2O + Ammonium + 0.5 O2 + Pyridoxal  (cytosol)
   Genes: WP_012615644.1

Raffinose Metabolism
1. Raffinose hydrolyzing enzyme (RAFH), EC 3.2.1.26
   H2O + Raffinose -> D-Fructose + Melibiose  (cytosol)
   Genes: WP_012616533.1 or WP_015942400.1

Alternate Carbon source
1. Raffinose hydrolase (RAFHpp), EC 3.2.1.26
   H2O + Raffinose -> D-Fructose + Melibiose  (periplasm)
   Genes: WP_012616533.1 or WP_015942400.1

Carbon fixation
1. Ribulose-bisphosphate carboxylase (RBCh), EC 4.1.1.39
   O2 + D-Ribulose 1,5-bisphosphate -> 2-Phosphoglycolate + 3-Phospho-D-glycerate + 2 H+  (cytosol)

Pentose and glucuronate interconversions
1. Ribitol transport in via proton symporter (Rbtt2)
   H+ [extracellular space] + Ribitol [extracellular space] -> H+ [cytosol] + Ribitol [cytosol]
2. Ribitol dehydrogenase (RBTDG), EC 1.1.1.56
   Nicotinamide adenine dinucleotide + Ribitol <-> H+ + Nicotinamide adenine dinucleotide - reduced + D-Ribulose  (cytosol)
   Genes: WP_012616304.1

Secondary transporters
1. D sorbitol transport in via proton symport (SBTt2)
   H+ [extracellular space] + D-Sorbitol [extracellular space] -> H+ [cytosol] + D-Sorbitol [cytosol]

Cofactor Metabolism
1. SHCHF2
   Fe2+ + Sirohydrochlorin 2 -> 2 H+ + Siroheme  (cytosol)
   Genes: WP_012616535.1

Glycogen and sucrose metabolism
1. Sucrose phosphate synthase (SPS), EC 2.4.1.14
   D-Fructose 6-phosphate + UDPglucose -> H+ + Sucrose 6-phosphate + UDP  (cytosol)

Oxidoreduction of electron transfer metabolites
1. Succinyl-coA reductase (NADPH) (SSCOARy), EC 1.2.1.76
   H+ + Nicotinamide adenine dinucleotide phosphate - reduced + Succinyl-CoA <-> Coenzyme A + Nicotinamide adenine dinucleotide phosphate + Succinic semialdehyde  (cytosol)
   Genes: WP_015941263.1

Aromatic Compound degradation
1. Succinyl:benzoate CoA transferase (SUCBZT1)
   4 H+ + Succinyl-CoA + Benzoate <-> Succinate + Benzoyl-CoA  (cytosol)
   Genes: WP_015942265.1
2. Succinyl:4-hydroxybenzoate CoA transferase (SUCBZT2)
   4-Hydroxybenzoate + Succinyl-CoA <-> Succinate + 4 hydroxybenoyl CoA  (cytosol)
   Genes: WP_015942265.1

Lipopolysaccharide biosynthesis
1. DTDP-4-dehydrorhamnose reductase (TDPDRRr), EC 1.1.1.133
   DTDP-L-rhamnose + Nicotinamide adenine dinucleotide phosphate <-> DTDP-4-dehydro-6-deoxy-L-mannose + H+ + Nicotinamide adenine dinucleotide phosphate - reduced  (cytosol)
   Genes: WP_015941841.1

Cofactor and Prosthetic Group Metabolism
1. Hydrogen peroxide reductase (thioredoxin) (THIORDXi), EC 1.11.1.16
   Hydrogen peroxide + Reduced thioredoxin -> 2 H2O + Oxidized thioredoxin  (cytosol)
   Genes: (WP_012615965.1 and WP_015940799.1) or (WP_015940799.1 and WP_015942153.1)

Glycine, serine, alanine, and threonine metabolism
1. L-allo-Threonine Aldolase (THRA2i), EC 4.1.2.5
   L-Allo-threonine -> Acetaldehyde + Glycine  (cytosol)
   Genes: WP_012616554.1 or WP_015942155.1
2. Threonine aldolase (THRAi), EC 4.1.2.5
   L-Threonine -> Acetaldehyde + Glycine  (cytosol)
   Genes: WP_012616554.1 or WP_015942155.1

Thiamine metabolism
1. Thiaminase (TMN), EC 3.5.99.2
   H2O + Thiamin -> 4-Amino-5-hydroxymethyl-2-methylpyrimidine + 4-Methyl-5-(2-hydroxyethyl)-thiazole + H+  (cytosol)

Tryptophan metabolism
1. Tryptophan transaminase (TRPTA), EC 2.6.1.27
   2-Oxoglutarate + L-Tryptophan <-> L-Glutamate + Indolepyruvate  (cytosol)
   Genes: WP_012616330.1 or WP_015940512.1 or WP_015941291.1

Aminosugar metabolism
1. UDP-N-acetyl-D-glucosamine 2-epimerase (Hydrolysis) (UAG2EMA), EC 5.1.3.7
   H2O + UDP-N-acetyl-D-glucosamine -> N-Acetyl-D-mannosamine + H+ + UDP  (cytosol)
   Genes: WP_015940725.1

Xylan Metabolism
1. Xylanase (endo-acting) (extracellular) (XYL2e)
   H2O + Xylan (12 backbone units, 3 glcur side chain) -> Xylan (4 backbone units, 1 glcur side chain) + Xylan (8 backbone units, 2 glcur side chain)  (extracellular space)
   Genes: WP_083768928.1
2. Xylanase (endo-acting) (extracellular) (XYLe)
   H2O + Xylan (8 backbone units, 2 glcur side chain) -> 2 Xylan (4 backbone units, 1 glcur side chain)  (extracellular space)
   Genes: WP_083768928.1